Organism: Aegilops tauschii
Source: MapMan bin assignment (PLAZA 5.0)

Genes assigned to this bin (1):
- AET2Gv20224000

MapMan bin: Protein biosynthesis > ribosome biogenesis > large ribosomal subunit (LSU) > LSU processome > 60S ribosomal subunit cytoplasmic maturation > maturation factor (NSA2)
Identifier: 17.1.2.2.3.3
Parent bin: Protein biosynthesis > ribosome biogenesis > large ribosomal subunit (LSU) > LSU processome > 60S ribosomal subunit cytoplasmic maturation
